Organism: Vicingus serpentipes. Proteins placed by automatic annotation (unreviewed entries).

Member: thymidylate synthase (EC 2.1.1.45). Genes: thyA (FRY74_01095, A0A5C6RYT4)
  dUMP + (6R)-5,10-methylene-5,6,7,8-tetrahydrofolate = 7,8-dihydrofolate + dTMP [RHEA:12104]

Pathway: dTTP biosynthesis (pyrimidine metabolism) in Vicingus serpentipes.
